Urate degradation in Actinomadura geliboluensis

Class: Purine metabolism. Proteins placed by automatic annotation (unreviewed entries).

Sub-pathway: (S)-allantoin from urate
Step 1 of 3: factor independent urate hydroxylase (EC 1.7.3.3). Genes: pucL (ETD96_31295, A0A5S4GGK1)
  urate + O2 + H2O = 5-hydroxyisourate + H2O2 [RHEA:21368]
